Pathway: Quorum sensing - Staphylococcus arlettae
KEGG pathway sarl02024
Organism: Staphylococcus arlettae (Prokaryotes > Bacteria > Bacilli > Staphylococcus)
Projected from a reference pathway through KEGG orthologs, so not all of it need apply to this organism.
Class: Cellular Processes > Cellular community - prokaryotes

Quorum sensing (QS) is a regulatory system that allows bacteria to share information about cell density and adjust gene expression accordingly. All QS bacteria produce and release chemical signal molecules called autoinducers (AIs) that increase in concentration as a function of cell density. The most commonly studied AIs belong to one of the following three categories: acylated homoserine lactones, also referred to as AI-1, used by Gram-negative bacteria; peptide signals, used by Gram-positive bacteria; and AI-2, used by both Gram-negative and Gram-positive bacteria. QS can be divided into at least 4 steps: production of AIs by the bacterial cell; release of AIs, either actively or passively, into the surrounding environment; recognition of AIs by specific receptors; and leading to changes in gene regulation once they exceed a threshold concentration. The processes controlled by QS include virulence, competence, conjugation, antibiotic production, motility, sporulation, and biofilm formation.

Interactions and regulation (reference wiring, genes placed by orthology):
- SAP2_09060 [agrD] is linked to SAP2_09050 [agrC] via AIP-1/AIP-2/AIP-3.
- SAP2_09050 [agrC] activates agrA by phosphorylation.
- agrA induces expression of agrA, SAP2_09050 [agrC], SAP2_09060 [agrD] and agrB.
- luxS is linked to R-THMF (relation type not given).
- agrB is linked to SAP2_09050 [agrC] via GBAP.
- agrA induces expression of gseA.

Genes:
- gseA (SAP2_04080): glutamyl endopeptidase [K01318; EC 3.4.21.19]
- SAP2_14640: anthranilate synthase component I [K01657; EC 4.1.3.27]
- SAP2_14630: glutamine amidotransferase [K01658; EC 4.1.3.27]
- SAP2_02780: long-chain-fatty-acid--CoA ligase [K01897; EC 6.2.1.3]
- vraA (SAP2_21930): putative long chain fatty acid-CoA ligase VraA [K01897; EC 6.2.1.3]
- SAP2_03970: peptide/nickel transport system ATP-binding protein [K02032]
- SAP2_17910: competence protein ComK [K02250]
- secA1 (SAP2_20200): protein translocase subunit SecA 1 [K03070; EC 7.4.2.8]
- secE (SAP2_22970): preprotein translocase subunit SecE [K03073]
- secG (SAP2_19850): preprotein translocase subunit SecG [K03075]
- secY (SAP2_07550): preprotein translocase subunit SecY [K03076]
- ffh (SAP2_16070): signal recognition particle protein [K03106; EC 3.6.5.4]
- ftsY (SAP2_16090): fused signal recognition particle receptor [K03110]
- SAP2_12150: preprotein translocase subunit YajC [K03210]
- yidC (SAP2_08590): YidC/Oxa1 family membrane protein insertase [K03217]
- hfq (SAP2_15380): host factor-I protein [K03666]
- luxS (SAP2_08160): S-ribosylhomocysteine lyase [K07173; EC 4.4.1.21]
- SAP2_09050: histidine kinase [K07706; EC 2.7.13.3]
- agrA (SAP2_09040): two-component system, LytTR family, response regulator AgrA [K07707]
- SAP2_09060: AgrD protein [K07800]
- agrB (SAP2_09070): accessory gene regulator B [K07813]
- SAP2_21500: bacterial/archaeal transporter family-2 protein [K09936]
- SAP2_18290: oligopeptide transport system ATP-binding protein [K10823]
- SAP2_10720: riboflavin biosynthesis protein RibD [K11752; EC 3.5.4.26, 1.1.1.193]
- SAP2_12160: SecD/SecF fusion protein [K12257]
- SAP2_18280: oligopeptide transport system substrate-binding protein [K15580]
- SAP2_18320: oligopeptide transport system permease protein [K15581]
- SAP2_18310: oligopeptide transport system permease protein [K15582]
- SAP2_18300: oligopeptide transport system ATP-binding protein [K15583]
- rot (SAP2_10790): MarR family transcriptional regulator, global regulator for virulence [K20338]
- SAP2_01390: lantibiotic dehydratase [K20483; EC 3.13.2.4]
- SAP2_01400: lanthionine synthetase [K20484; EC 3.13.2.4]
